Pectin degradation in Faecalibacterium hattorii

Class: Glycan metabolism. Proteins placed by automatic annotation (unreviewed entries).

Sub-pathway: 2-dehydro-3-deoxy-D-gluconate from pectin
Step 1 of 5: pectinesterase (EC 3.1.1.11). Genes: C4N23_06370 (A0A329UHA5)
  [(1->4)-alpha-D-galacturonosyl methyl ester](n) + n H2O = [(1->4)-alpha-D-galacturonosyl](n) + n methanol + n H(+) [RHEA:22380]
Step 4 of 5: 5-dehydro-4-deoxy-D-glucuronate isomerase (EC 5.3.1.17). Genes: kduI (C4N23_04725, A0A329UM93)
  5-dehydro-4-deoxy-D-glucuronate = 3-deoxy-D-glycero-2,5-hexodiulosonate [RHEA:23896]
